Organism: Actinocatenispora comari. Proteins placed by automatic annotation (unreviewed entries).

Other members. Genes: NUM_36670 (A0A8J4AGT3)

Pathway: trehalose biosynthesis (glycan biosynthesis) in Actinocatenispora comari.
